Organism: Samsonia erythrinae. Proteins placed by automatic annotation (unreviewed entries).

Sub-pathway: L-ornithine from N(2)-acetyl-L-ornithine (linear)
Step 1 of 1: acetylornithine deacetylase (EC 3.5.1.16). Genes: argE (EDC54_11634, A0A4R3VB86)
  N(2)-acetyl-L-ornithine + H2O = L-ornithine + acetate [RHEA:15941]

Sub-pathway: N(2)-acetyl-L-ornithine from L-glutamate
Step 1 of 4: amino-acid N-acetyltransferase (EC 2.3.1.1). Genes: argA (EDC54_101145, A0A4R3VTQ7)
  L-glutamate + acetyl-CoA = N-acetyl-L-glutamate + CoA + H(+) [RHEA:24292]
Step 2 of 4: acetylglutamate kinase (EC 2.7.2.8). Genes: argB (EDC54_11636, A0A4R3VFS5)
  N-acetyl-L-glutamate + ATP = N-acetyl-L-glutamyl 5-phosphate + ADP [RHEA:14629]
Step 3 of 4: N-acetyl-gamma-glutamyl-phosphate reductase (EC 1.2.1.38). Genes: argC (EDC54_11635, A0A4R3VFP7)
  N-acetyl-L-glutamate 5-semialdehyde + phosphate + NADP(+) = N-acetyl-L-glutamyl 5-phosphate + NADPH + H(+) [RHEA:21588]
Step 4 of 4: acetylornithine transaminase (EC 2.6.1.11); succinyldiaminopimelate transaminase (EC 2.6.1.17). Genes: argD (EDC54_107195, A0A4R3VL21)
  N(2)-acetyl-L-ornithine + 2-oxoglutarate = N-acetyl-L-glutamate 5-semialdehyde + L-glutamate [RHEA:18049]
  N-succinyl-(2S,6S)-2,6-diaminopimelate + 2-oxoglutarate = (S)-2-succinylamino-6-oxoheptanedioate + L-glutamate [RHEA:11960]

Sub-pathway: carbamoyl phosphate from bicarbonate
Step 1 of 1: carbamoyl-phosphate synthase (glutamine-hydrolyzing) (EC 6.3.5.5). Genes: carA (EDC54_106166, A0A4R3VN49)
  hydrogencarbonate + L-glutamine + 2 ATP + H2O = carbamoyl phosphate + L-glutamate + 2 ADP + phosphate + 2 H(+) [RHEA:18633]
  L-glutamine + H2O = L-glutamate + NH4(+) [RHEA:15889]
Step 1 of 1: carbamoyl-phosphate synthase (glutamine-hydrolyzing) (EC 6.3.5.5); carbamoyl-phosphate synthase (ammonia) (EC 6.3.4.16). Genes: carB (EDC54_106165, A0A4R3VLM8)
  hydrogencarbonate + L-glutamine + 2 ATP + H2O = carbamoyl phosphate + L-glutamate + 2 ADP + phosphate + 2 H(+) [RHEA:18633]
  hydrogencarbonate + NH4(+) + 2 ATP = carbamoyl phosphate + 2 ADP + phosphate + 2 H(+) [RHEA:18029]

Sub-pathway: L-arginine from L-ornithine and carbamoyl phosphate
Step 2 of 3: argininosuccinate synthase (EC 6.3.4.5). Genes: argG (EDC54_10952, A0A4R3VKL6)
  L-citrulline + L-aspartate + ATP = 2-(N(omega)-L-arginino)succinate + AMP + diphosphate + H(+) [RHEA:10932]
Step 3 of 3: argininosuccinate lyase (EC 4.3.2.1). Genes: argH (EDC54_11637, A0A4V2VSI1)
  2-(N(omega)-L-arginino)succinate = fumarate + L-arginine [RHEA:24020]

Not placed at a step:
Other members. Genes: argR (EDC54_102282, A0A4R3VQC9)

Pathway: L-arginine biosynthesis (amino-acid biosynthesis) in Samsonia erythrinae.
